Organism: Erigeron canadensis
Source: MapMan bin assignment (PLAZA 5.0)

Genes assigned to this bin (1):
- ECA240G2670

MapMan bin: Protein biosynthesis > mRNA quality control > Exon Junction complex (EJC) > peripheral components > component PININ
Identifier: 17.3.1.2.5
Parent bin: Protein biosynthesis > mRNA quality control > Exon Junction complex (EJC) > peripheral components
